# Glycine, serine and threonine metabolism - Nocardioides piscis
KEGG pathway npi00260
Organism: Nocardioides piscis (Prokaryotes > Bacteria > Actinomycetota > Nocardioides)
Derived from the reference map by orthology, which does not show that the pathway is active here.
Class: Metabolism > Amino acid metabolism

Serine is derived from 3-phospho-D-glycerate, an intermediate of glycolysis, and glycine is derived from serine. Threonine is an essential amino acid, which animals cannot synthesize. In bacteria and plants, threonine is derived from aspartate.

## Serine biosynthesis, glycerate-3P => serine (module M00020, complete in this genome)
(1) 3-Phospho-D-glycerate <=> 3-Phosphonooxypyruvate. 3-Phospho-D-glycerate + NAD+ <=> 3-Phosphonooxypyruvate + NADH + H+ (R01513, EC 1.1.1.95). Catalysed by D-3-phosphoglycerate dehydrogenase / 2-oxoglutarate reductase: G7071_17970, serA (G7071_12525).
(2) 3-Phosphonooxypyruvate <=> O-Phospho-L-serine. O-Phospho-L-serine + 2-Oxoglutarate <=> 3-Phosphonooxypyruvate + L-Glutamate (R04173, EC 2.6.1.52). Catalysed by phosphoserine aminotransferase: G7071_02165.
(3) O-Phospho-L-serine => L-Serine. O-Phospho-L-serine + H2O <=> L-Serine + Orthophosphate (R00582, EC 3.1.3.3). Catalysed by phosphoserine phosphatase: serB (G7071_15270).

## Threonine biosynthesis, aspartate => homoserine => threonine (module M00018, partly present)
(1) L-Aspartate => 4-Phospho-L-aspartate. ATP + L-Aspartate <=> ADP + 4-Phospho-L-aspartate (R00480, EC 2.7.2.4). Catalysed by aspartate kinase: G7071_03730.
(2) 4-Phospho-L-aspartate => L-Aspartate 4-semialdehyde. Reaction R02291. No gene is listed for this step.
(3) L-Aspartate 4-semialdehyde <=> L-Homoserine. L-Homoserine + NAD+ <=> L-Aspartate 4-semialdehyde + NADH + H+ (R01773, EC 1.1.1.3). Catalysed by homoserine dehydrogenase: G7071_11065. Alternatively: L-Homoserine + NADP+ <=> L-Aspartate 4-semialdehyde + NADPH + H+ (R01775, EC 1.1.1.3). Catalysed by homoserine dehydrogenase: G7071_11065.
(4) L-Homoserine => O-Phospho-L-homoserine. ATP + L-Homoserine <=> ADP + O-Phospho-L-homoserine (R01771, EC 2.7.1.39). Catalysed by homoserine kinase: G7071_11075.
(5) O-Phospho-L-homoserine => L-Threonine. O-Phospho-L-homoserine + H2O <=> L-Threonine + Orthophosphate (R01466, EC 4.2.3.1). Catalysed by threonine synthase: G7071_07725, G7071_11070.

## Further reactions
* Glycine <=> L-Serine. 5,10-Methylenetetrahydrofolate + Glycine + H2O <=> Tetrahydrofolate + L-Serine (R00945, EC 2.1.2.1). Catalysed by glycine hydroxymethyltransferase: G7071_13310.
* L-Serine => Pyruvate. L-Serine <=> Pyruvate + Ammonia (R00220, EC 4.3.1.19). Catalysed by threonine dehydratase: G7071_00985.
* L-Serine + L-Homocysteine => L-Cystathionine. L-Serine + L-Homocysteine <=> L-Cystathionine + H2O (R01290, EC 4.2.1.22). Catalysed by cystathionine beta-synthase: G7071_01135.
* Betaine aldehyde => Betaine. Betaine aldehyde + NAD+ + H2O <=> Betaine + NADH + 2 H+ (R02565, EC 1.2.1.8). Catalysed by betaine-aldehyde dehydrogenase: G7071_10635.
* Betaine aldehyde => Betaine. Betaine aldehyde + NADP+ + H2O <=> Betaine + NADPH + 2 H+ (R02566, EC 1.2.1.8). Catalysed by betaine-aldehyde dehydrogenase: G7071_10635.
* Dihydrolipoylprotein => Lipoylprotein. Dihydrolipoylprotein + NAD+ <=> Lipoylprotein + NADH + H+ (R03815, EC 1.8.1.4). Catalysed by dihydrolipoyl dehydrogenase: lpdA (G7071_08975), lpdA (G7071_13085).
* L-Threonine <=> Glycine. L-Threonine <=> Glycine + Acetaldehyde (R00751, EC 4.1.2.48). Catalysed by threonine aldolase: G7071_16900.
* Glycine <=> L-Allothreonine. L-Allothreonine <=> Glycine + Acetaldehyde (R06171, EC 4.1.2.48). Catalysed by threonine aldolase: G7071_16900.
* L-Threonine => 2-Oxobutanoate. L-Threonine <=> 2-Oxobutanoate + Ammonia (R00996, EC 4.3.1.19). Catalysed by threonine dehydratase: G7071_00985.
* L-Serine => L-Cysteine. L-Serine + Hydrogen sulfide <=> L-Cysteine + H2O (R00891, EC 4.2.1.22). Catalysed by cystathionine beta-synthase: G7071_01135.
* L-Serine => L-Tryptophan. L-Serine + Indoleglycerol phosphate <=> L-Tryptophan + D-Glyceraldehyde 3-phosphate + H2O (R02722, EC 4.2.1.20). Catalysed by tryptophan synthase alpha chain: G7071_13410; tryptophan synthase beta chain: trpB (G7071_13405).
* D-Glycerate => 2-Phospho-D-glycerate. D-Glycerate + ATP <=> 2-Phospho-D-glycerate + ADP (R08572, EC 2.7.1.165). Catalysed by glycerate 2-kinase: G7071_17215.
* 2-Phospho-D-glycerate <=> 3-Phospho-D-glycerate (R01518, EC 5.4.2.11). Catalysed by 2,3-bisphosphoglycerate-dependent phosphoglycerate mutase: G7071_07455; 2,3-bisphosphoglycerate-dependent phosphoglycerate mutase: G7071_10165, G7071_14525.

## Other genes on the map
* gcvH (G7071_14580): glycine cleavage system protein GcvH [K02437]

## Modules complete in this genome
* Serine biosynthesis, glycerate-3P => serine (M00020)
